A KEGG organism pathway
Organism: Halorubrum sp. PV6 (Prokaryotes > Archaea > Methanobacteriota > Halorubrum)
Genes are placed on KEGG's reference pathway by orthology. The organism may not use every step.

## Reaction sequence 1
1. L-Glutamine => Carbamoyl phosphate. 2 ATP + L-Glutamine + HCO3- + H2O <=> 2 ADP + Orthophosphate + L-Glutamate + Carbamoyl phosphate (R00575, EC 6.3.5.5). Catalysed by carbamoyl-phosphate synthase large subunit: DOS48_08450; carbamoyl-phosphate synthase small subunit: DOS48_11740.
2. Carbamoyl phosphate => N-Carbamoyl-L-aspartate. Carbamoyl phosphate + L-Aspartate <=> Orthophosphate + N-Carbamoyl-L-aspartate (R01397, EC 2.1.3.2). Catalysed by aspartate carbamoyltransferase catalytic subunit: DOS48_06170; aspartate carbamoyltransferase regulatory subunit: DOS48_06165.
3. N-Carbamoyl-L-aspartate <=> (S)-Dihydroorotate. (S)-Dihydroorotate + H2O <=> N-Carbamoyl-L-aspartate (R01993, EC 3.5.2.3). Catalysed by dihydroorotase: DOS48_09810.
4. (S)-Dihydroorotate <=> Orotate. (S)-Dihydroorotate + Quinone <=> Orotate + Hydroquinone (R01868, EC 1.3.5.2). Catalysed by dihydroorotate dehydrogenase: DOS48_00090.
5. Orotate + 5-Phospho-alpha-D-ribose 1-diphosphate <=> Orotidine 5'-phosphate. Orotidine 5'-phosphate + Diphosphate <=> Orotate + 5-Phospho-alpha-D-ribose 1-diphosphate (R01870, EC 2.4.2.10). Catalysed by orotate phosphoribosyltransferase: DOS48_02770.
6. Orotidine 5'-phosphate => UMP. Orotidine 5'-phosphate <=> UMP + CO2 (R00965, EC 4.1.1.23). Catalysed by orotidine-5'-phosphate decarboxylase: pyrF (DOS48_07955).

## Reaction sequence 2
1. UDP => dUDP. dUDP + Thioredoxin disulfide + H2O <=> Thioredoxin + UDP (R02018, EC 1.17.4.1). Catalysed by ribonucleoside-diphosphate reductase alpha chain: DOS48_12030, DOS48_10050; ribonucleoside-diphosphate reductase beta chain: DOS48_10055.
2. dUDP <=> dUTP. ATP + dUDP <=> ADP + dUTP (R02331, EC 2.7.4.6). Catalysed by nucleoside-diphosphate kinase: DOS48_08875.
3. dUTP => dUMP. dUTP + H2O <=> dUMP + Diphosphate (R02100, EC 3.6.1.23). Catalysed by dUTP diphosphatase: DOS48_00500.
4. dUMP => dTMP. dUMP + 5,10-Methylenetetrahydrofolate <=> Dihydrofolate + dTMP (R02101, EC 2.1.1.45). Catalysed by thymidylate synthase: thyA (DOS48_10895).
5. dTMP => dTDP. ATP + dTMP <=> ADP + dTDP (R02094, EC 2.7.4.9). Catalysed by dTMP kinase: DOS48_09115.
6. dTDP <=> dTTP. ATP + dTDP <=> ADP + dTTP (R02093, EC 2.7.4.6). Catalysed by nucleoside-diphosphate kinase: DOS48_08875.

## Reaction sequence 3
1. UMP <=> UDP. ATP + UMP <=> ADP + UDP (R00158, EC 2.7.4.22). Catalysed by uridylate kinase: DOS48_12085.
2. UDP <=> UTP. ATP + UDP <=> ADP + UTP (R00156, EC 2.7.4.6). Catalysed by nucleoside-diphosphate kinase: DOS48_08875.
3. UTP => CTP. ATP + UTP + Ammonia <=> ADP + Orthophosphate + CTP (R00571, EC 6.3.4.2). Catalysed by CTP synthase: DOS48_13020. Alternatively: ATP + UTP + L-Glutamine + H2O <=> ADP + Orthophosphate + CTP + L-Glutamate (R00573, EC 6.3.4.2). Catalysed by CTP synthase: DOS48_13020.
4. CTP <=> CDP. ATP + CDP <=> ADP + CTP (R00570, EC 2.7.4.6). Catalysed by nucleoside-diphosphate kinase: DOS48_08875.

## Reaction sequence 4
1. ADP => dADP. dADP + Thioredoxin disulfide + H2O <=> Thioredoxin + ADP (R02017, EC 1.17.4.1). Catalysed by ribonucleoside-diphosphate reductase alpha chain: DOS48_12030, DOS48_10050; ribonucleoside-diphosphate reductase beta chain: DOS48_10055.
2. dADP => dATP. ATP + dADP <=> ADP + dATP (R01137, EC 2.7.4.6). Catalysed by nucleoside-diphosphate kinase: DOS48_08875.
3. New starting compound: GDP => dGDP. dGDP + Thioredoxin disulfide + H2O <=> GDP + Thioredoxin (R02019, EC 1.17.4.1). Catalysed by ribonucleoside-diphosphate reductase alpha chain: DOS48_12030, DOS48_10050; ribonucleoside-diphosphate reductase beta chain: DOS48_10055.
4. dGDP => dGTP. ATP + dGDP <=> ADP + dGTP (R01857, EC 2.7.4.6). Catalysed by nucleoside-diphosphate kinase: DOS48_08875.
5. New starting compound: CDP => dCDP. dCDP + Thioredoxin disulfide + H2O <=> Thioredoxin + CDP (R02024, EC 1.17.4.1). Catalysed by ribonucleoside-diphosphate reductase alpha chain: DOS48_12030, DOS48_10050; ribonucleoside-diphosphate reductase beta chain: DOS48_10055.
6. dCDP <=> dCTP. ATP + dCDP <=> ADP + dCTP (R02326, EC 2.7.4.6). Catalysed by nucleoside-diphosphate kinase: DOS48_08875.
7. New starting compound: UDP => dUDP. Reaction R02018 (DOS48_12030, DOS48_10050, DOS48_10055), as in step 1 of reaction sequence 2.
8. dUDP <=> dUTP. Reaction R02331 (DOS48_08875), as in step 2 of reaction sequence 2.

## Further reactions
  5,6-Dihydrouracil <=> 3-Ureidopropionate. 5,6-Dihydrouracil + H2O <=> 3-Ureidopropionate (R02269, EC 3.5.2.2). Catalysed by dihydropyrimidinase: DOS48_11130.
  (R)-5,6-Dihydrothymine <=> (R)-3-Ureidoisobutyrate. (R)-5,6-Dihydrothymine + H2O <=> (R)-3-Ureidoisobutyrate (R03055, EC 3.5.2.2). Catalysed by dihydropyrimidinase: DOS48_11130.
  Uracil => UMP. UMP + Diphosphate <=> Uracil + 5-Phospho-alpha-D-ribose 1-diphosphate (R00966, EC 2.4.2.9). Catalysed by uracil phosphoribosyltransferase: upp (DOS48_13530).
  UMP => Uridine. UMP + H2O <=> Uridine + Orthophosphate (R00963, EC 3.1.3.5). Catalysed by 5'/3'-nucleotidase: surE (DOS48_11735), surE (DOS48_06200).
  Uridine => UMP. ATP + Uridine <=> ADP + UMP (R00964, EC 2.7.1.48). Catalysed by uridine kinase: DOS48_08025.
  Uridine => UMP. UTP + Uridine <=> UDP + UMP (R00967). Catalysed by uridine kinase: DOS48_08025.
  Uridine => UMP. GTP + Uridine <=> GDP + UMP (R00968, EC 2.7.1.48). Catalysed by uridine kinase: DOS48_08025.
  Uridine => UMP. ITP + Uridine <=> IDP + UMP (R00970). Catalysed by uridine kinase: DOS48_08025.
  Uridine <=> Uracil. Uridine + Orthophosphate <=> Uracil + alpha-D-Ribose 1-phosphate (R01876, EC 2.4.2.3). Catalysed by uridine phosphorylase: DOS48_03485.
  Uridine => UMP. dGTP + Uridine <=> dGDP + UMP (R01880). Catalysed by uridine kinase: DOS48_08025.
  Uridine => UMP. dTTP + Uridine <=> dTDP + UMP (R02097). Catalysed by uridine kinase: DOS48_08025.
  Uridine => UMP. dCTP + Uridine <=> dCDP + UMP (R02327). Catalysed by uridine kinase: DOS48_08025.
  Uridine => UMP. dUTP + Uridine <=> dUDP + UMP (R02332). Catalysed by uridine kinase: DOS48_08025.
  dUMP => dUDP. ATP + dUMP <=> ADP + dUDP (R02098, EC 2.7.4.9). Catalysed by dTMP kinase: DOS48_09115.
  dUMP => Deoxyuridine. dUMP + H2O <=> Deoxyuridine + Orthophosphate (R02102, EC 3.1.3.5). Catalysed by 5'/3'-nucleotidase: surE.
  Deoxyuridine => dUMP. ATP + Deoxyuridine <=> ADP + dUMP (R02099, EC 2.7.1.21). Catalysed by thymidine kinase: DOS48_08080.
  Deoxyuridine <=> Uracil. Deoxyuridine + Orthophosphate <=> Uracil + 2-Deoxy-D-ribose 1-phosphate (R02484, EC 2.4.2.3). Catalysed by uridine phosphorylase: DOS48_03485.
  dTMP => Thymidine. dTMP + H2O <=> Thymidine + Orthophosphate (R01569, EC 3.1.3.5). Catalysed by 5'/3'-nucleotidase: surE.
  Thymidine => dTMP. ATP + Thymidine <=> ADP + dTMP (R01567, EC 2.7.1.21). Catalysed by thymidine kinase: DOS48_08080.
  Cytidine => CMP. ATP + Cytidine <=> ADP + CMP (R00513, EC 2.7.1.48). Catalysed by uridine kinase: DOS48_08025.
  CMP => Cytidine. CMP + H2O <=> Cytidine + Orthophosphate (R00511, EC 3.1.3.5). Catalysed by 5'/3'-nucleotidase: surE.
  Cytidine => CMP. UTP + Cytidine <=> UDP + CMP (R00516). Catalysed by uridine kinase: DOS48_08025.
  CMP <=> CDP. ATP + CMP <=> ADP + CDP (R00512, EC 2.7.4.25). Catalysed by CMP/dCMP kinase: DOS48_08755, DOS48_06090.
  dCMP => Deoxycytidine. dCMP + H2O <=> Deoxycytidine + Orthophosphate (R01664, EC 3.1.3.5). Catalysed by 5'/3'-nucleotidase: surE.
  dCMP <=> dCDP. ATP + dCMP <=> ADP + dCDP (R01665, EC 2.7.4.25). Catalysed by CMP/dCMP kinase: DOS48_08755, DOS48_06090.
  2'-Deoxy-5-hydroxymethylcytidine-5'-diphosphate => 2'-Deoxy-5-hydroxymethylcytidine-5'-triphosphate. 2'-Deoxy-5-hydroxymethylcytidine-5'-diphosphate + ATP <=> 2'-Deoxy-5-hydroxymethylcytidine-5'-triphosphate + ADP (R00139, EC 2.7.4.6). Catalysed by nucleoside-diphosphate kinase: DOS48_08875.
  Deoxycytidine => Deoxyuridine. Deoxycytidine + H2O <=> Deoxyuridine + Ammonia (R02485, EC 3.5.4.5). Catalysed by cytidine deaminase: cdd (DOS48_03480).
  dCTP => dUTP. dCTP + H2O <=> dUTP + Ammonia (R02325, EC 3.5.4.13). Catalysed by dCTP deaminase: DOS48_02485.
  Cytidine => CMP. GTP + Cytidine <=> GDP + CMP (R00517, EC 2.7.1.48). Catalysed by uridine kinase: DOS48_08025.
  Cytidine => CMP. dATP + Cytidine <=> dADP + CMP (R01548). Catalysed by uridine kinase: DOS48_08025.
  Cytidine => Uridine. Cytidine + H2O <=> Uridine + Ammonia (R01878, EC 3.5.4.5). Catalysed by cytidine deaminase: cdd.
  Cytidine => CMP. dGTP + Cytidine <=> dGDP + CMP (R02091). Catalysed by uridine kinase: DOS48_08025.
  Cytidine => CMP. dCTP + Cytidine <=> dCDP + CMP (R02371). Catalysed by uridine kinase: DOS48_08025.
  Cytidine => CMP. dUTP + Cytidine <=> dUDP + CMP (R02372). Catalysed by uridine kinase: DOS48_08025.
  3'-UMP => Uridine. 3'-UMP + H2O <=> Uridine + Orthophosphate (R01877, EC 3.1.3.6). Catalysed by 5'/3'-nucleotidase: surE.
  3'-CMP => Cytidine. 3'-CMP + H2O <=> Cytidine + Orthophosphate (R02370, EC 3.1.3.6). Catalysed by 5'/3'-nucleotidase: surE.

## Compounds on the reference map, across all species
UDP; DNA; RNA; CMP; CTP; L-Glutamine; UTP; Urea; beta-Alanine; UMP; Uracil; CDP; 5-Phospho-alpha-D-ribose 1-diphosphate; Carbamoyl phosphate; Thymine; Thymidine; 3-Oxopropanoate; dCMP; Orotate; Uridine; (S)-Dihydroorotate; dTDP; dTMP; dUMP; Cytosine; Malonate; 5,6-Dihydrouracil; N-Carbamoyl-L-aspartate; dCTP; dTTP; dUTP; Cytidine; Deoxyuridine; 2-Deoxy-D-ribose 1-phosphate; dCDP; Barbiturate; Deoxycytidine; 3',5'-Cyclic CMP; 3-Hydroxypropanoate; Orotidine 5'-phosphate; Pseudouridine 5'-phosphate; (R)-3-Amino-2-methylpropanoate; dUDP; 3'-UMP; Carbamate; Pseudouridine; Methylmalonate; 2',3'-Cyclic CMP; 2',3'-Cyclic UMP; 5-Methylcytosine; 3-Ureidopropionate; 5-Hydroxymethyldeoxycytidylate; 5-Methylbarbiturate; 3'-CMP; P1,P4-Bis(5'-uridyl) tetraphosphate; 2'-Deoxy-5-hydroxymethylcytidine-5'-diphosphate; 2'-Deoxy-5-hydroxymethylcytidine-5'-triphosphate; 3-Oxo-3-ureidopropanoate; (Z)-3-Ureidoacrylate peracid; (Z)-3-Peroxyaminoacrylate; Aminoacrylate; Ureidoacrylate; 3-Oxo-3-ureidoisobutyrate; (R)-5,6-Dihydrothymine; (R)-3-Ureidoisobutyrate; 3',5'-Cyclic UMP

The pathway described above: Pyrimidine metabolism - Halorubrum sp. PV6
KEGG pathway halp00240
Class: Metabolism > Nucleotide metabolism

## Modules complete in this genome
  De novo pyrimidine biosynthesis, glutamine (+ PRPP) => UMP (M00051)
  Pyrimidine ribonucleotide biosynthesis, UMP => UDP/UTP,CDP/CTP (M00052)
  Deoxyribonucleotide biosynthesis, ADP/GDP/CDP/UDP => dATP/dGTP/dCTP/dUTP (M00053)
  Pyrimidine deoxyribonucleotide biosynthesis, UDP => dTTP (M00938)
  Pentose bisphosphate pathway (nucleoside degradation), archaea, nucleoside/NMP => 3-PGA/glycerone phosphate (M00968)

## Related pathways
  Pentose phosphate pathway; Arginine biosynthesis; Alanine, aspartate and glutamate metabolism; Valine, leucine and isoleucine degradation; beta-Alanine metabolism
